Prostaglandin biosynthesis in Acanthaster planci

Class: Lipid metabolism. Proteins placed by automatic annotation (unreviewed entries).

Member: prostaglandin-E synthase (EC 5.3.99.3). Genes: LOC110976383 (A0A8B7XWN1)
  prostaglandin H2 = prostaglandin E2 [RHEA:12893]
  prostaglandin H2 = (12S)-hydroxy-(5Z,8E,10E)-heptadecatrienoate + malonaldehyde [RHEA:48644]
